Organism: Limnobaculum zhutongyuii. Proteins placed by automatic annotation (unreviewed entries).

Sub-pathway: 2-amino-4-hydroxy-6-hydroxymethyl-7,8-dihydropteridine diphosphate from 7,8-dihydroneopterin triphosphate
Step 3 of 4: dihydroneopterin aldolase (EC 4.1.2.25); 7,8-dihydroneopterin epimerase (EC 5.1.99.8). Genes: folB (EKN56_15540, A0A411WN87)
  7,8-dihydroneopterin = 6-hydroxymethyl-7,8-dihydropterin + glycolaldehyde [RHEA:10540]
  7,8-dihydroneopterin = 7,8-dihydromonapterin [RHEA:45328]

Sub-pathway: 7,8-dihydrofolate from 2-amino-4-hydroxy-6-hydroxymethyl-7,8-dihydropteridine diphosphate and 4-aminobenzoate
Step 1 of 2: dihydropteroate synthase (EC 2.5.1.15). Genes: EKN56_01920 (A0A411WG43)
  (7,8-dihydropterin-6-yl)methyl diphosphate + 4-aminobenzoate = 7,8-dihydropteroate + diphosphate [RHEA:19949]
Step 2 of 2: tetrahydrofolate synthase (EC 6.3.2.17); dihydrofolate synthase (EC 6.3.2.12). Genes: folC (EKN56_06170, A0A411WIK4)
  (6S)-5,6,7,8-tetrahydrofolyl-(gamma-L-Glu)(n) + L-glutamate + ATP = (6S)-5,6,7,8-tetrahydrofolyl-(gamma-L-Glu)(n+1) + ADP + phosphate + H(+) [RHEA:10580]
  7,8-dihydropteroate + L-glutamate + ATP = 7,8-dihydrofolate + ADP + phosphate + H(+) [RHEA:23584]
  (6R)-5,10-methylenetetrahydrofolyl-(gamma-L-Glu)(n) + L-glutamate + ATP = (6R)-5,10-methylenetetrahydrofolyl-(gamma-L-Glu)(n+1) + ADP + phosphate + H(+) [RHEA:51912]
  10-formyltetrahydrofolyl-(gamma-L-Glu)(n) + L-glutamate + ATP = 10-formyltetrahydrofolyl-(gamma-L-Glu)(n+1) + ADP + phosphate + H(+) [RHEA:51904]

Sub-pathway: 5,6,7,8-tetrahydrofolate from 7,8-dihydrofolate
Step 1 of 1: dihydrofolate reductase (EC 1.5.1.3). Genes: EKN56_14125 (A0A411WMQ0)
  (6S)-5,6,7,8-tetrahydrofolate + NADP(+) = 7,8-dihydrofolate + NADPH + H(+) [RHEA:15009]

Not placed at a step:
Other members. Genes: folK (EKN56_17375, A0A411WRG5)

Pathway: tetrahydrofolate biosynthesis (cofactor biosynthesis) in Limnobaculum zhutongyuii.
